Organism: Gossypium hirsutum
Source: MapMan bin assignment (PLAZA 5.0)

Genes assigned to this bin (2):
- Gohir.A05G298900
- Gohir.D05G298600

MapMan bin: Protein biosynthesis > organelle machinery > plastidial ribosome > large ribosomal subunit proteome > component psRPL10 or mtRPL10
Identifier: 17.7.2.1.8
Parent bin: Protein biosynthesis > organelle machinery > plastidial ribosome > large ribosomal subunit proteome
